Organism: Paraburkholderia phytofirmans PsJN. Proteins placed by automatic annotation (unreviewed entries).

Sub-pathway: carbamoyl phosphate from L-arginine
Step 1 of 2: arginine deiminase (EC 3.5.3.6). Genes: arcA (Bphyt_5575, B2TG52)
  L-arginine + H2O = L-citrulline + NH4(+) [RHEA:19597]

Pathway: L-arginine degradation via ADI pathway (amino-acid degradation) in Paraburkholderia phytofirmans PsJN.
